One subsystem of EMBL GEMs Formosa algae KMM 3553, a genome-scale metabolic model of Formosa algae KMM 3553: 11 reactions and 12 genes.
The model file names no subsystems; reactions are grouped by the subsystem or pathway that their identifiers have in BiGG, VMH, KEGG or MetaCyc, so a group may be only a fragment of its pathway.

1. Oxoglutarate dehydrogenase (dihydrolipoamide S-succinyltransferase), EC 2.3.1.61
   CoA + S Succinyldihydrolipoamide => Succinyl-CoA + Dihydrolipoamide  (cytosol)
   Genes: WP_057778523.1 or WP_057783651.1

2. Succinyl-CoA synthetase (ADP-forming), EC 6.2.1.5
   ATP + CoA + Succinate <=> ADP + Phosphate + Succinyl-CoA  (cytosol)
   Genes: WP_057781391.1 and WP_057782070.1

3. Fumarase, EC 4.2.1.2
   Fumarate + H2O <=> L-Malate  (cytosol)
   Genes: WP_057781665.1

4. Malate dehydrogenase, EC 1.1.1.37
   L-Malate + NAD+ <=> H+ + NADH + Oxaloacetate  (cytosol)
   Genes: WP_057783831.1

5. Citrate synthase, EC 2.3.3.3
   Acetyl-CoA + H2O + Oxaloacetate => Citrate + CoA + H+  (cytosol)
   Genes: WP_057783922.1

6. Aconitase, EC 4.2.1.3
   Citrate <=> Isocitrate  (cytosol)
   Genes: WP_057778381.1 or WP_057784106.1

7. Aconitase (half-reaction B, Isocitrate hydro-lyase), EC 4.2.1.3
   Cis-Aconitate + H2O <=> Isocitrate  (cytosol)
   Genes: WP_057778381.1

8. Isocitrate dehydrogenase (NADP), EC 1.1.1.42
   Isocitrate + NADP+ <=> 2-Oxoglutarate + CO2 + NADPH  (cytosol)
   Genes: WP_057783171.1

9. 2-Oxogluterate dehydrogenase, EC 2.3.1.61
   2-Oxoglutarate + CoA + NAD+ => CO2 + NADH + Succinyl-CoA  (cytosol)
   Genes: WP_057779099.1 and WP_057783651.1 and WP_057783654.1

10. 2 oxoglutarate decarboxylase, EC 4.1.1.71
   2-Oxoglutarate + H+ => CO2 + Succinic semialdehyde  (cytosol)
   Genes: WP_057783654.1

11. Aconitase (half-reaction A, Citrate hydro-lyase), EC 4.2.1.3
   Citrate <=> Cis-Aconitate + H2O  (cytosol)
   Genes: WP_057778381.1

Subsystem: Citric Acid Cycle